Cysteine Metabolism in Thermobrachium celere DSM 8682
Subsystem of EMBL GEMs Thermobrachium celere DSM 8682, a genome-scale metabolic model of Thermobrachium celere DSM 8682. It holds 14 reactions and 11 genes.
The model file names no subsystems; reactions are grouped by the subsystem or pathway that their identifiers have in BiGG, VMH, KEGG or MetaCyc, so a group may be only a fragment of its pathway.

- Cys-Gly + H2O => L-Cysteine + Glycine in the cytosol. Alanyl aminopeptidase (cys-gly) (EC 3.4.13.18), encoded by WP_018661009.1 or WP_018662185.1.
- O-Acetyl-L-serine + Reduced thioredoxin + Thiosulfate <=> Acetate + L-Cysteine + H+ + Sulfite + Oxidized thioredoxin in the cytosol. Cysteine synthase  Thiosulfate (EC 2.5.1.47, 2.5.1.49, 4.2.99.8), encoded by WP_018660865.1.
- L-Cysteine + H2O => Hydrogen sulfide + Ammonium + Pyruvate in the cytosol. Cysteine Desulfhydrase (EC 4.4.1.8), encoded by WP_018662862.1.
- O-Acetyl-L-serine + Hydrogen sulfide => Acetate + L-Cysteine + H+ in the cytosol. Cysteine synthase (EC 2.5.1.65), encoded by WP_018660865.1.
- L-Cysteine => L-Alanine + Sulfur in the cytosol. Cysteine desulfurase, encoded by WP_018662185.1.
- 2-Oxoglutarate + L-Cysteine <=> L-Glutamate + Mercaptopyruvate in the cytosol. Cysteine transaminase (EC 2.6.1.3), encoded by WP_084739297.1.
- O-Acetyl-L-serine + Hydrogen sulfide => Acetate + L-Cysteine in the cytosol. Cysteine synthase (EC 2.5.1.47, 2.5.1.65), encoded by WP_018660865.1.
- 5 H+ + 3 Nicotinamide adenine dinucleotide phosphate - reduced + Sulfite => 3 H2O + Hydrogen sulfide + 3 Nicotinamide adenine dinucleotide phosphate in the cytosol. Sulfite reductase  NADPH2 (EC 1.8.1.2), no gene assigned.
- ATP + GTP + H2O + Sulfate => Adenosine 5'-phosphosulfate + GDP + Phosphate + Diphosphate in the cytosol. Sulfate adenyltransferase (EC 2.7.7.4), encoded by WP_018663759.1.
- Adenosine 5'-phosphosulfate + ATP => ADP + H+ + 3'-Phosphoadenylyl sulfate in the cytosol. Adenylyl-sulfate kinase (EC 2.7.1.25), encoded by WP_018661125.1.
- 3'-Phosphoadenylyl sulfate + Reduced thioredoxin => 2 H+ + Adenosine 3',5'-bisphosphate + Sulfite + Oxidized thioredoxin in the cytosol. Phosphoadenylyl-sulfate reductase (thioredoxin) (EC 1.8.4.8), encoded by WP_018663501.1.
- H2O + Adenosine 3',5'-bisphosphate => AMP + Phosphate in the cytosol. 3',5'-bisphosphate nucleotidase (EC 3.1.3.7), encoded by WP_018662000.1.
- Acetyl-CoA + L-Serine <=> O-Acetyl-L-serine + Coenzyme A in the cytosol. Serine O-acetyltransferase (EC 2.3.1.30), encoded by WP_018660867.1.
- O-Acetyl-L-serine + Thiosulfate => Acetate + S-Sulfo-L-cysteine in the cytosol. O-acetyl-L-serine sulfhydrylase (EC 2.5.1.47), encoded by WP_018660865.1 or WP_018661713.1.

Genes: WP_018661125.1, WP_018660865.1, WP_018661009.1, WP_018662185.1, WP_018662000.1, WP_018662862.1, WP_084739297.1, WP_018663501.1, WP_018663759.1, WP_018660867.1, WP_018661713.1